One subsystem of EMBL GEMs Enterovibrio pacificus CAIM 1920, a genome-scale metabolic model of Enterovibrio pacificus CAIM 1920: 3 reactions and 2 genes.
The model file names no subsystems; reactions are grouped by the subsystem or pathway that their identifiers have in BiGG, VMH, KEGG or MetaCyc, so a group may be only a fragment of its pathway.

1. Glyoxalate carboligase, EC 4.1.1.47
   2 Glyoxylate + H+ => 2-Hydroxy-3-oxopropanoate + CO2  (cytosol)
   Genes: WP_068903331.1

2. Glycolate dehydrogenase (NAD), EC 1.1.1.79
   Glyoxylate + H+ + NADH => Glycolate + NAD+  (cytosol)
   Genes: WP_068904825.1

3. Glycolate dehydrogenase (NADP), EC 1.1.1.79
   Glyoxylate + H+ + NADPH => Glycolate + NADP+  (cytosol)
   Genes: WP_068904825.1

Subsystem: Glyoxylate Metabolism